Organism: Micromonas commoda
Source: MapMan bin assignment (PLAZA 5.0)

Genes assigned to this bin (1):
- MCO07G242

MapMan bin: Protein biosynthesis > mRNA quality control > NMD Nonsense-Mediated Decay > co-effector protein (UPF2)
Identifier: 17.3.2.4
Parent bin: Protein biosynthesis > mRNA quality control > NMD Nonsense-Mediated Decay
